FAXDC2: predicted functional interactions
Reactome functional interaction network. Organism: Homo sapiens.

- FAXDC2 has a predicted functional interaction (classifier score) with EBP (0.89).